A KEGG organism pathway
Organism: Sinimarinibacterium sp. NLF-5-8 (Prokaryotes > Bacteria > other Gammaproteobacteria > Sinimarinibacterium)
Genes are placed on KEGG's reference pathway by orthology. The organism may not use every step.

[Reaction sequence 1]
1) Acetyl-CoA + Oxaloacetate <=> Citrate. Citrate + CoA <=> Acetyl-CoA + H2O + Oxaloacetate (R00351, EC 2.3.3.1, 2.3.3.5). Catalysed by citrate synthase: GT972_00100, GT972_11925; 2-methylcitrate synthase: prpC (GT972_00110).
2) Citrate <=> cis-Aconitate. Citrate <=> cis-Aconitate + H2O (R01325, EC 4.2.1.3). Catalysed by aconitate hydratase 2 / 2-methylisocitrate dehydratase: acnB (GT972_04410); aconitate hydratase A / 2-methylisocitrate dehydratase: acnA (GT972_04205).
3) cis-Aconitate <=> Isocitrate. Isocitrate <=> cis-Aconitate + H2O (R01900, EC 4.2.1.3). Catalysed by aconitate hydratase 2 / 2-methylisocitrate dehydratase: acnB; aconitate hydratase A / 2-methylisocitrate dehydratase: acnA.
4) Isocitrate => Glyoxylate. Isocitrate <=> Succinate + Glyoxylate (R00479, EC 4.1.3.1). Catalysed by isocitrate/methylisocitrate lyase: aceA (GT972_04200).
5) Acetyl-CoA + Glyoxylate <=> (S)-Malate. (S)-Malate + CoA <=> Acetyl-CoA + H2O + Glyoxylate (R00472, EC 2.3.3.9). Catalysed by malate synthase: aceB (GT972_04195).
6) (S)-Malate <=> Oxaloacetate. (S)-Malate + NAD+ <=> Oxaloacetate + NADH + H+ (R00342, EC 1.1.1.37). Catalysed by malate dehydrogenase: GT972_10115.

[Further reactions]
Acetyl-CoA => Acetoacetyl-CoA. 2 Acetyl-CoA <=> CoA + Acetoacetyl-CoA (R00238, EC 2.3.1.9). Catalysed by acetyl-CoA C-acetyltransferase: GT972_00630, GT972_03755, GT972_06075, GT972_07715, GT972_09135, GT972_09250.
Propanoyl-CoA => (S)-Methylmalonyl-CoA. ATP + Propanoyl-CoA + HCO3- <=> ADP + Orthophosphate + (S)-Methylmalonyl-CoA (R01859, EC 6.4.1.3). Catalysed by acetyl-CoA/propionyl-CoA/long-chain acyl-CoA carboxylase, biotin carboxylase, biotin carboxyl carrier protein: GT972_09420.
2-Phosphoglycolate => Glycolate. 2-Phosphoglycolate + H2O <=> Glycolate + Orthophosphate (R01334, EC 3.1.3.18). Catalysed by phosphoglycolate phosphatase: GT972_01560, GT972_01710.
Hydrogen peroxide => Oxygen. 2 Hydrogen peroxide <=> Oxygen + 2 H2O (R00009, EC 1.11.1.6). Catalysed by catalase: GT972_01465.
Glycine => L-Serine. 5,10-Methylenetetrahydrofolate + Glycine + H2O <=> Tetrahydrofolate + L-Serine (R00945, EC 2.1.2.1). Catalysed by glycine hydroxymethyltransferase: GT972_06860.
Glycine => Ammonia. Glycine + Tetrahydrofolate + NAD+ <=> 5,10-Methylenetetrahydrofolate + Ammonia + CO2 + NADH + H+ (R01221, EC 1.4.1.27). Catalysed by glycine cleavage system P protein (glycine dehydrogenase) subunit 1: GT972_08180; glycine cleavage system P protein (glycine dehydrogenase) subunit 2: GT972_08175; dihydrolipoyl dehydrogenase: lpdA (GT972_00355); glycine cleavage system T protein (aminomethyltransferase): gcvT (GT972_08190); glycine cleavage system H protein: gcvH (GT972_08185).
L-Glutamate => L-Glutamine. ATP + L-Glutamate + Ammonia <=> ADP + Orthophosphate + L-Glutamine (R00253, EC 6.3.1.2). Catalysed by glutamine synthetase: glnA (GT972_04785), glnA (GT972_12145).
Acetate => Acetyl-CoA. ATP + Acetate + CoA <=> AMP + Diphosphate + Acetyl-CoA (R00235, EC 6.2.1.1). Catalysed by acetyl-CoA synthetase: acs (GT972_13985).
N-Formylderivatives => Formate. 10-Formyltetrahydrofolate + H2O <=> Formate + Tetrahydrofolate (R00944, EC 3.5.1.10). Catalysed by formyltetrahydrofolate deformylase: purU (GT972_10455).

The pathway described above: Glyoxylate and dicarboxylate metabolism - Sinimarinibacterium sp. NLF-5-8
KEGG pathway sini00630
Class: Metabolism > Carbohydrate metabolism

[Modules complete in this genome]
Glyoxylate cycle (M00012)
Glycine cleavage system (M00621)
